Organism: Spirodela polyrhiza
Source: MapMan bin assignment (PLAZA 5.0)

Genes assigned to this bin (3):
- Spipo16G0056400
- Spipo8G0034000
- Spipo0G0045800

MapMan bin: Cell cycle organisation > organellar DNA replication > DNA recombination > recombination mediator (Whirly)
Identifier: 13.5.7.1
Parent bin: Cell cycle organisation > organellar DNA replication > DNA recombination
